AMP biosynthesis via salvage pathway in Pseudoduganella namucuonensis

Class: Purine metabolism. Proteins placed by automatic annotation (unreviewed entries).

Sub-pathway: AMP from ADP
Step 1 of 1: adenylate kinase (EC 2.7.4.3). Genes: adk (SAMN05216552_100742, A0A1I7I289)
  AMP + ATP = 2 ADP [RHEA:12973]
